# Tmf1
Organism: Rattus norvegicus (translated from human by orthology)
Identifier: A0A0G2JZ48

Regulation collected from pathway and interaction resources:
Fer (Tyrosine-protein kinase Fer) acts on Tmf1 [HPRD, Lit-BM-17, PhosphoPoint, SPIKE; PMID 9742951, 16713569]
Foxp3 regulates transcription of Tmf1 [HTRIdb; PMID 20554955]
Binding partners, no direction known: A0A0G2JSI8 [CancerCellMap, Cui2007, DIP, HPRD, Lit-BM-17, NetPath, SPIKE, Wang; PMID 10428808, 12165860]; Rab6a [HPRD, SPIKE; PMID 15128430, 16713569]